# Homologous recombination - Mycolicibacterium insubricum
KEGG pathway mij03440
Organism: Mycolicibacterium insubricum (Prokaryotes > Bacteria > Actinomycetota > Mycolicibacterium)
Projected from a reference pathway through KEGG orthologs, so not all of it need apply to this organism.
Class: Genetic Information Processing > Replication and repair

Genes
ssb (MINS_05800): single-stranded DNA-binding protein [K03111]
MINS_34060: hypothetical protein [K03111]
recF (MINS_05390): DNA replication and repair protein RecF [K03629]
recO (MINS_32980): DNA repair protein RecO [K03584]
recR (MINS_03110): recombination protein RecR [K06187]
recA (MINS_22100): protein RecA [K03553]
polA (MINS_25590): DNA polymerase I [K02335; EC 2.7.7.7]
ruvA (MINS_23260): Holliday junction ATP-dependent DNA helicase RuvA [K03550]
ruvB (MINS_23270): Holliday junction ATP-dependent DNA helicase RuvB [K03551; EC 5.6.2.4]
ruvC (MINS_23250): crossover junction endodeoxyribonuclease RuvC [K01159; EC 3.1.21.10]
recG (MINS_20120): ATP-dependent DNA helicase RecG [K03655; EC 5.6.2.4]
recB (MINS_07180): RecBCD enzyme subunit RecB [K03582; EC 3.1.11.5]
recC (MINS_07170): RecBCD enzyme subunit RecC [K03583; EC 3.1.11.5]
recD (MINS_07190): RecBCD enzyme subunit RecD [K03581; EC 3.1.11.5]
dnaE1 (MINS_24890): DNA-directed DNA polymerase [K02337; EC 2.7.7.7]
dnaN (MINS_05400): DNA polymerase III subunit beta [K02338; EC 2.7.7.7]
MINS_03180: hypothetical protein [K02343; EC 2.7.7.7]
MINS_33430: hypothetical protein [K02340; EC 2.7.7.7]
MINS_01670: DNA polymerase III subunit delta' [K02341; EC 2.7.7.7]
MINS_03060: DNA polymerase III subunit epsilon [K02342; EC 2.7.7.7]
MINS_31420: hypothetical protein [K02342; EC 2.7.7.7]
priA_1 (MINS_23990): putative primosomal protein N' [K04066; EC 5.6.2.4]
